MapMan bin: Cellular respiration > tricarboxylic acid cycle > isocitrate dehydrogenase heterodimer > catalytic component
Species: Durio zibethinus
Database: MapMan bin assignment (PLAZA 5.0)
Identifier: 2.3.3.1
Parent bin: Cellular respiration > tricarboxylic acid cycle > isocitrate dehydrogenase heterodimer

Genes assigned to this bin (3):
- Duzib093G0217
- Duzib106G1925
- Duzib128G0686
